Cellular respiration > pyruvate oxidation > mitochondrial pyruvate dehydrogenase complex > regulation > pyruvate dehydrogenase kinase
Lotus japonicus, MapMan bin assignment (MapMan store resource 543)

Identifier: 2.2.1.4.1
Parent bin: Cellular respiration > pyruvate oxidation > mitochondrial pyruvate dehydrogenase complex > regulation

Genes assigned to this bin (2):
- lotjagi4g1v0313600_lc
- lotjagi6g1v0217100
